Organism: Chryseobacterium oleae. Proteins placed by automatic annotation (unreviewed entries).

Sub-pathway: CoA from (R)-pantothenate
Step 1 of 5: pantothenate kinase (EC 2.7.1.33). Genes: coaX (SAMN05421594_3639, A0A1I5AR23)
  (R)-pantothenate + ATP = (R)-4'-phosphopantothenate + ADP + H(+) [RHEA:16373]
Step 3 of 5: phosphopantothenoylcysteine decarboxylase (EC 4.1.1.36); phosphopantothenate--cysteine ligase (CTP) (EC 6.3.2.5). Genes: coaBC (SAMN05421594_4023, A0A1I5BF44)
  N-[(R)-4-phosphopantothenoyl]-L-cysteine + H(+) = (R)-4'-phosphopantetheine + CO2 [RHEA:16793]
  (R)-4'-phosphopantothenate + L-cysteine + CTP = N-[(R)-4-phosphopantothenoyl]-L-cysteine + CMP + diphosphate + H(+) [RHEA:19397]
Step 4 of 5: pantetheine-phosphate adenylyltransferase (EC 2.7.7.3). Genes: coaD (SAMN05421594_4485, A0A1I5CEI2)
  (R)-4'-phosphopantetheine + ATP + H(+) = 3'-dephospho-CoA + diphosphate [RHEA:19801]
Step 5 of 5: dephospho-CoA kinase (EC 2.7.1.24). Genes: coaE (SAMN05421594_3391, A0A1I5A7H6)
  3'-dephospho-CoA + ATP = ADP + CoA + H(+) [RHEA:18245]

Pathway: coenzyme A biosynthesis (cofactor biosynthesis) in Chryseobacterium oleae.
